Pathway: Glycine, serine and threonine metabolism - Sphingopyxis macrogoltabida 203
KEGG pathway smaz00260
Organism: Sphingopyxis macrogoltabida 203 (Prokaryotes > Bacteria > Alphaproteobacteria > Sphingopyxis)
Derived from the reference map by orthology, which does not show that the pathway is active here.
Class: Metabolism > Amino acid metabolism

Threonine biosynthesis, aspartate => homoserine => threonine (module M00018, complete in this genome)
1. L-Aspartate => 4-Phospho-L-aspartate. ATP + L-Aspartate <=> ADP + 4-Phospho-L-aspartate (R00480, EC 2.7.2.4). Catalysed by aspartate kinase: LH19_04580, LH19_20380.
2. 4-Phospho-L-aspartate => L-Aspartate 4-semialdehyde. L-Aspartate 4-semialdehyde + Orthophosphate + NADP+ <=> 4-Phospho-L-aspartate + NADPH + H+ (R02291, EC 1.2.1.11). Catalysed by aspartate-semialdehyde dehydrogenase: LH19_18865.
3. L-Aspartate 4-semialdehyde <=> L-Homoserine. L-Homoserine + NAD+ <=> L-Aspartate 4-semialdehyde + NADH + H+ (R01773, EC 1.1.1.3). Catalysed by homoserine dehydrogenase: LH19_22965. Alternatively: L-Homoserine + NADP+ <=> L-Aspartate 4-semialdehyde + NADPH + H+ (R01775, EC 1.1.1.3). Catalysed by homoserine dehydrogenase: LH19_22965.
4. L-Homoserine => O-Phospho-L-homoserine. ATP + L-Homoserine <=> ADP + O-Phospho-L-homoserine (R01771, EC 2.7.1.39). Catalysed by homoserine kinase type II: LH19_07430.
5. O-Phospho-L-homoserine => L-Threonine. O-Phospho-L-homoserine + H2O <=> L-Threonine + Orthophosphate (R01466, EC 4.2.3.1). Catalysed by threonine synthase: LH19_15005.

Ectoine biosynthesis, aspartate => ectoine (module M00033, complete in this genome)
1. L-Aspartate => 4-Phospho-L-aspartate. Reaction R00480 (LH19_04580, LH19_20380), as in step 1 of module M00018.
2. 4-Phospho-L-aspartate => L-Aspartate 4-semialdehyde. Reaction R02291 (LH19_18865), as in step 2 of module M00018.
3. L-Aspartate 4-semialdehyde => L-2,4-Diaminobutanoate. L-Glutamate + L-Aspartate 4-semialdehyde <=> 2-Oxoglutarate + L-2,4-Diaminobutanoate (R06977, EC 2.6.1.76). Catalysed by diaminobutyrate-2-oxoglutarate transaminase: LH19_20395.
4. L-2,4-Diaminobutanoate => N(gamma)-Acetyldiaminobutyrate. L-2,4-Diaminobutanoate + Acetyl-CoA <=> N(gamma)-Acetyldiaminobutyrate + CoA (R06978, EC 2.3.1.178). Catalysed by L-2,4-diaminobutyric acid acetyltransferase: LH19_20400.
5. N(gamma)-Acetyldiaminobutyrate => Ectoine. N(gamma)-Acetyldiaminobutyrate <=> H2O + Ectoine (R06979, EC 4.2.1.108). Catalysed by L-ectoine synthase: LH19_20390.

Serine biosynthesis, glycerate-3P => serine (module M00020, complete in this genome)
1. 3-Phospho-D-glycerate <=> 3-Phosphonooxypyruvate. 3-Phospho-D-glycerate + NAD+ <=> 3-Phosphonooxypyruvate + NADH + H+ (R01513, EC 1.1.1.95). Catalysed by D-3-phosphoglycerate dehydrogenase / 2-oxoglutarate reductase: LH19_02755.
2. 3-Phosphonooxypyruvate <=> O-Phospho-L-serine. O-Phospho-L-serine + 2-Oxoglutarate <=> 3-Phosphonooxypyruvate + L-Glutamate (R04173, EC 2.6.1.52). Catalysed by phosphoserine aminotransferase: LH19_02760.
3. O-Phospho-L-serine => L-Serine. O-Phospho-L-serine + H2O <=> L-Serine + Orthophosphate (R00582, EC 3.1.3.3). Catalysed by phosphoserine phosphatase: LH19_12575.

Glycine cleavage system (module M00621, complete in this genome)
1. Glycine + Lipoylprotein <=> [Protein]-S8-aminomethyldihydrolipoyllysine + CO2 (R03425, EC 1.4.4.2). Catalysed by glycine cleavage system P protein (glycine dehydrogenase) subunit 1: LH19_13835; glycine cleavage system P protein (glycine dehydrogenase) subunit 2: LH19_13830.
2. [Protein]-S8-aminomethyldihydrolipoyllysine + Tetrahydrofolate <=> Dihydrolipoylprotein + 5,10-Methylenetetrahydrofolate + Ammonia (R04125, EC 2.1.2.10). Catalysed by glycine cleavage system T protein (aminomethyltransferase): LH19_13850.
3. Dihydrolipoylprotein => Lipoylprotein. Dihydrolipoylprotein + NAD+ <=> Lipoylprotein + NADH + H+ (R03815, EC 1.8.1.4). Catalysed by dihydrolipoyl dehydrogenase: LH19_08085, LH19_01395.
4. From the substrate of step 2: Glycine + Tetrahydrofolate => Ammonia + 5,10-Methylenetetrahydrofolate. Glycine + Tetrahydrofolate + NAD+ <=> 5,10-Methylenetetrahydrofolate + Ammonia + CO2 + NADH + H+ (R01221, EC 1.4.1.27). Catalysed by glycine cleavage system P protein (glycine dehydrogenase) subunit 1: LH19_13835; glycine cleavage system P protein (glycine dehydrogenase) subunit 2: LH19_13830; dihydrolipoyl dehydrogenase: LH19_08085, LH19_01395; glycine cleavage system T protein (aminomethyltransferase): LH19_13850; glycine cleavage system H protein: LH19_13845.

Betaine degradation, bacteria, betaine => pyruvate (module M00975, partly present)
1. Betaine => N,N-Dimethylglycine. Reaction R13016. No gene is listed for this step.
2. N,N-Dimethylglycine => Sarcosine. Reaction R01564 or R01565 or R13028. No gene is listed for this step.
3. Sarcosine => Glycine. Sarcosine + H2O + Oxygen <=> Glycine + Formaldehyde + Hydrogen peroxide (R00610, EC 1.5.3.1). Catalysed by sarcosine oxidase, subunit alpha: LH19_17125; sarcosine oxidase, subunit beta: LH19_17115; sarcosine oxidase, subunit delta: LH19_17120; sarcosine oxidase, subunit gamma: LH19_17130. Alternatively: Sarcosine + Tetrahydrofolate + Oxygen <=> Glycine + 5,10-Methylenetetrahydrofolate + Hydrogen peroxide (R12967, EC 1.5.3.24). Catalysed by sarcosine oxidase, subunit alpha: LH19_17125; sarcosine oxidase, subunit beta: LH19_17115; sarcosine oxidase, subunit delta: LH19_17120; sarcosine oxidase, subunit gamma: LH19_17130.
4. Glycine <=> L-Serine. 5,10-Methylenetetrahydrofolate + Glycine + H2O <=> Tetrahydrofolate + L-Serine (R00945, EC 2.1.2.1). Catalysed by glycine hydroxymethyltransferase: LH19_18055, glyA (LH19_10575).
5. L-Serine => Pyruvate. L-Serine <=> Pyruvate + Ammonia (R00220, EC 4.3.1.17, 4.3.1.19). Catalysed by L-serine dehydratase: LH19_02075; threonine dehydratase: LH19_07840, LH19_17610, LH19_01790.

Further reactions
- Ectoine => 5-Hydroxyectoine. Ectoine + 2-Oxoglutarate + Oxygen <=> 5-Hydroxyectoine + Succinate + CO2 (R08050, EC 1.14.11.55). Catalysed by ectoine hydroxylase: LH19_20385.
- L-Threonine <=> Glycine. L-Threonine <=> Glycine + Acetaldehyde (R00751, EC 4.1.2.48). Catalysed by threonine aldolase: LH19_17870, LH19_10765.
- Aminoacetone => Methylglyoxal. Aminoacetone + H2O + Oxygen <=> Methylglyoxal + Ammonia + Hydrogen peroxide (R02529, EC 1.4.3.4). Catalysed by monoamine oxidase: LH19_21290.
- Glycine => 5-Aminolevulinate. Succinyl-CoA + Glycine <=> 5-Aminolevulinate + CoA + CO2 (R00830, EC 2.3.1.37). Catalysed by 5-aminolevulinate synthase: LH19_07870.
- Glycine <=> L-Allothreonine. L-Allothreonine <=> Glycine + Acetaldehyde (R06171, EC 4.1.2.48). Catalysed by threonine aldolase: LH19_17870, LH19_10765.
- L-Threonine => 2-Oxobutanoate. L-Threonine <=> 2-Oxobutanoate + Ammonia (R00996, EC 4.3.1.19). Catalysed by threonine dehydratase: LH19_07840, LH19_17610, LH19_01790.
- D-Serine <=> Pyruvate. D-Serine <=> Pyruvate + Ammonia (R00221, EC 4.3.1.18). Catalysed by D-serine dehydratase: LH19_12340.
- L-Serine => Phosphatidylserine. CDP-diacylglycerol + L-Serine <=> CMP + Phosphatidylserine (R01800, EC 2.7.8.8). Catalysed by CDP-diacylglycerol---serine O-phosphatidyltransferase: LH19_16735.
- L-Serine => L-Tryptophan. L-Serine + Indoleglycerol phosphate <=> L-Tryptophan + D-Glyceraldehyde 3-phosphate + H2O (R02722, EC 4.2.1.20). Catalysed by tryptophan synthase alpha chain: trpA (LH19_08825); tryptophan synthase beta chain: LH19_08830.
- 2-Phospho-D-glycerate <=> 3-Phospho-D-glycerate (R01518, EC 5.4.2.11). Catalysed by 2,3-bisphosphoglycerate-dependent phosphoglycerate mutase: gpmA (LH19_24015).

Modules complete in this genome
- Serine biosynthesis, glycerate-3P => serine (M00020)
- Ectoine biosynthesis, aspartate => ectoine (M00033)
- Threonine biosynthesis, aspartate => homoserine => threonine (M00018)
- Glycine cleavage system (M00621)
